Vesicle trafficking > Golgi-ER retrograde trafficking > vesicle tethering > DSL1 tethering complex
Marchantia polymorpha, MapMan bin assignment (PLAZA 5.0)

Identifier: 22.2.3.2
Parent bin: Vesicle trafficking > Golgi-ER retrograde trafficking > vesicle tethering
Child terms with annotated genes: Vesicle trafficking > Golgi-ER retrograde trafficking > vesicle tethering > DSL1 tethering complex > component MAG2 (1); Vesicle trafficking > Golgi-ER retrograde trafficking > vesicle tethering > DSL1 tethering complex > component MIP1 (1); Vesicle trafficking > Golgi-ER retrograde trafficking > vesicle tethering > DSL1 tethering complex > component MIP2 (1); Vesicle trafficking > Golgi-ER retrograde trafficking > vesicle tethering > DSL1 tethering complex > component MIP3 (1)

Vesicle trafficking > Golgi-ER retrograde trafficking > vesicle tethering > DSL1 tethering complex > component MAG2 (1):
Mapoly0035s0069

Vesicle trafficking > Golgi-ER retrograde trafficking > vesicle tethering > DSL1 tethering complex > component MIP1 (1):
- Mapoly0004s0108

Vesicle trafficking > Golgi-ER retrograde trafficking > vesicle tethering > DSL1 tethering complex > component MIP2 (1):
- Mapoly0143s0007

Vesicle trafficking > Golgi-ER retrograde trafficking > vesicle tethering > DSL1 tethering complex > component MIP3 (1):
Mapoly0047s0091
